Organism: Zea mays
Source: MapMan bin assignment (MapMan store resource 537)

Genes assigned to this bin (2):
- LOC100381521 (Protein disulfide-isomerase like 2-2)
- LOC606479 (protein disulfide isomerase 8)

MapMan bin: Protein modification > cysteine disulfide formation > endoplasmic reticulum > protein disulfide isomerase (PDI-M)
Identifier: 18.12.1.2
Parent bin: Protein modification > cysteine disulfide formation > endoplasmic reticulum
